Ribosome biogenesis in eukaryotes - Thermomicrobium roseum
KEGG pathway tro03008
Organism: Thermomicrobium roseum (Prokaryotes > Bacteria > Thermomicrobiota > Thermomicrobium)
Genes are placed on KEGG's reference pathway by orthology. The organism may not use every step.
Only part of this genome's gene assignments is listed here.
Class: Genetic Information Processing > Translation

## Genes
* rnc (trd_1376): ribonuclease III [K03685; EC 3.1.26.3]
